A KEGG organism pathway
Organism: Paenibacillus barcinonensis (Prokaryotes > Bacteria > Bacilli > Paenibacillus)
Genes are placed on KEGG's reference pathway by orthology. The organism may not use every step.

## Reaction sequence 1
(1) alpha-D-Glucose => alpha-D-Glucose 6-phosphate. ATP + alpha-D-Glucose <=> ADP + alpha-D-Glucose 6-phosphate (R01786, EC 2.7.1.2). Catalysed by glucokinase: HUB98_02055, HUB98_17925.
(2) alpha-D-Glucose 6-phosphate <=> D-Fructose 6-phosphate (R13199, EC 5.3.1.9). Catalysed by glucose-6-phosphate isomerase: HUB98_23780.
(3) D-Fructose 6-phosphate => D-Fructose 1,6-bisphosphate. ATP + D-Fructose 6-phosphate <=> ADP + D-Fructose 1,6-bisphosphate (R00756, EC 2.7.1.11). Catalysed by 6-phosphofructokinase 1: pfkA (HUB98_27065).
(4) D-Fructose 1,6-bisphosphate <=> Glycerone phosphate + D-Glyceraldehyde 3-phosphate (R01068, EC 4.1.2.13). Catalysed by fructose-bisphosphate aldolase, class II: fba (HUB98_17680).
(5) Glycerone phosphate <=> D-Glyceraldehyde 3-phosphate. D-Glyceraldehyde 3-phosphate <=> Glycerone phosphate (R01015, EC 5.3.1.1). Catalysed by triosephosphate isomerase (TIM): HUB98_17985.
(6) D-Glyceraldehyde 3-phosphate <=> 3-Phospho-D-glyceroyl phosphate. D-Glyceraldehyde 3-phosphate + Orthophosphate + NAD+ <=> 3-Phospho-D-glyceroyl phosphate + NADH + H+ (R01061, EC 1.2.1.12). Catalysed by glyceraldehyde 3-phosphate dehydrogenase (phosphorylating): gap (HUB98_17975).
(7) 3-Phospho-D-glyceroyl phosphate <=> 3-Phospho-D-glycerate. ATP + 3-Phospho-D-glycerate <=> ADP + 3-Phospho-D-glyceroyl phosphate (R01512, EC 2.7.2.3). Catalysed by phosphoglycerate kinase: HUB98_17980.
(8) 3-Phospho-D-glycerate <=> 2-Phospho-D-glycerate. 2-Phospho-D-glycerate <=> 3-Phospho-D-glycerate (R01518, EC 5.4.2.11, 5.4.2.12). Catalysed by 2,3-bisphosphoglycerate-dependent phosphoglycerate mutase: HUB98_24350, HUB98_25010, gpmA (HUB98_12995); 2,3-bisphosphoglycerate-independent phosphoglycerate mutase: HUB98_17990; 2,3-bisphosphoglycerate-dependent phosphoglycerate mutase: HUB98_19690, HUB98_22120, HUB98_03145.
(9) 2-Phospho-D-glycerate <=> Phosphoenolpyruvate. 2-Phospho-D-glycerate <=> Phosphoenolpyruvate + H2O (R00658, EC 4.2.1.11). Catalysed by enolase 1/2/3: eno (HUB98_17995).
(10) Phosphoenolpyruvate => Pyruvate. ATP + Pyruvate <=> ADP + Phosphoenolpyruvate (R00200, EC 2.7.1.40). Catalysed by pyruvate kinase: pyk (HUB98_18695), pyk (HUB98_25970).

## Reaction sequence 2
(1) Pyruvate + Thiamin diphosphate => 2-(alpha-Hydroxyethyl)thiamine diphosphate. Pyruvate + Thiamin diphosphate <=> 2-(alpha-Hydroxyethyl)thiamine diphosphate + CO2 (R00014, EC 1.2.4.1). Catalysed by pyruvate dehydrogenase E1 component subunit alpha: pdhA (HUB98_03420); pyruvate dehydrogenase E1 component subunit beta: HUB98_03415.
(2) 2-(alpha-Hydroxyethyl)thiamine diphosphate + Enzyme N6-(lipoyl)lysine <=> [Dihydrolipoyllysine-residue acetyltransferase] S-acetyldihydrolipoyllysine + Thiamin diphosphate (R03270, EC 1.2.4.1). Catalysed by pyruvate dehydrogenase E1 component subunit alpha: pdhA; pyruvate dehydrogenase E1 component subunit beta: HUB98_03415.
(3) [Dihydrolipoyllysine-residue acetyltransferase] S-acetyldihydrolipoyllysine <=> Acetyl-CoA + Enzyme N6-(dihydrolipoyl)lysine. Acetyl-CoA + Enzyme N6-(dihydrolipoyl)lysine <=> CoA + [Dihydrolipoyllysine-residue acetyltransferase] S-acetyldihydrolipoyllysine (R02569, EC 2.3.1.12). Catalysed by pyruvate dehydrogenase E2 component (dihydrolipoyllysine-residue acetyltransferase): HUB98_03410.
  Alternative to steps 1-3: Pyruvate => Acetyl-CoA. Pyruvate + CoA + NAD+ <=> Acetyl-CoA + CO2 + NADH + H+ (R00209, EC 1.2.1.104). Catalysed by pyruvate dehydrogenase E1 component subunit alpha: pdhA; pyruvate dehydrogenase E1 component subunit beta: HUB98_03415; dihydrolipoyl dehydrogenase: lpdA (HUB98_03405), lpdA (HUB98_06715); pyruvate dehydrogenase E2 component (dihydrolipoyllysine-residue acetyltransferase): HUB98_03410. Alternatively: 2 Reduced ferredoxin + Acetyl-CoA + CO2 + 2 H+ <=> 2 Oxidized ferredoxin + Pyruvate + CoA (R01196, EC 1.2.7.1). Catalysed by pyruvate ferredoxin oxidoreductase gamma subunit: HUB98_03905.
(4) Enzyme N6-(dihydrolipoyl)lysine <=> Enzyme N6-(lipoyl)lysine. Enzyme N6-(dihydrolipoyl)lysine + NAD+ <=> Enzyme N6-(lipoyl)lysine + NADH + H+ (R07618, EC 1.8.1.4). Catalysed by dihydrolipoyl dehydrogenase: lpdA.

## Further reactions
  D-Fructose 1,6-bisphosphate => D-Fructose 6-phosphate. D-Fructose 1,6-bisphosphate + H2O <=> D-Fructose 6-phosphate + Orthophosphate (R00762, EC 3.1.3.11). Catalysed by fructose-1,6-bisphosphatase II: glpX (HUB98_02950).
  alpha-D-Glucose <=> beta-D-Glucose (R01602, EC 5.1.3.3). Catalysed by aldose 1-epimerase: HUB98_03035, HUB98_11970.
  beta-D-Glucose => beta-D-Glucose 6-phosphate. ATP + beta-D-Glucose <=> ADP + beta-D-Glucose 6-phosphate (R01600, EC 2.7.1.2). Catalysed by glucokinase: HUB98_02055, HUB98_17925.
  alpha-D-Glucose 6-phosphate <=> beta-D-Glucose 6-phosphate (R02739, EC 5.3.1.9). Catalysed by glucose-6-phosphate isomerase: HUB98_23780.
  alpha-D-Glucose 6-phosphate <=> beta-D-Fructose 6-phosphate (R02740, EC 5.3.1.9). Catalysed by glucose-6-phosphate isomerase: HUB98_23780.
  Pyruvate <=> Phosphoenolpyruvate. ATP + Pyruvate + Orthophosphate <=> AMP + Phosphoenolpyruvate + Diphosphate (R00206, EC 2.7.9.1). Catalysed by pyruvate, orthophosphate dikinase: HUB98_29130.
  Acetate => Acetyl-CoA. ATP + Acetate + CoA <=> AMP + Diphosphate + Acetyl-CoA (R00235, EC 6.2.1.1). Catalysed by acetyl-CoA synthetase: HUB98_00470, acsA (HUB98_07650).
  Acetaldehyde <=> Acetate. Acetaldehyde + NAD+ + H2O <=> Acetate + NADH + H+ (R00710, EC 1.2.1.3). Catalysed by aldehyde dehydrogenase (NAD+): HUB98_03615, HUB98_02765.
  (S)-Lactate <=> Pyruvate. (S)-Lactate + NAD+ <=> Pyruvate + NADH + H+ (R00703, EC 1.1.1.27). Catalysed by L-lactate dehydrogenase: HUB98_19840, HUB98_03160.
  Ethanol <=> Acetaldehyde. Ethanol + NADP+ <=> Acetaldehyde + NADPH + H+ (R00746, EC 1.1.1.2). Catalysed by alcohol dehydrogenase (NADP+): HUB98_01230.
  Ethanol <=> Acetaldehyde. Ethanol + NAD+ <=> Acetaldehyde + NADH + H+ (R00754, EC 1.1.1.1). Catalysed by acetaldehyde dehydrogenase / alcohol dehydrogenase: adhE (HUB98_06995); alcohol dehydrogenase, propanol-preferring: adhP (HUB98_09505).
  D-Glucose 1-phosphate <=> alpha-D-Glucose 6-phosphate (R00959, EC 5.4.2.2). Catalysed by phosphoglucomutase: HUB98_14310.
  D-Glucose => alpha-D-Glucose 6-phosphate. Protein N(pi)-phospho-L-histidine + D-Glucose <=> Protein histidine + alpha-D-Glucose 6-phosphate (R02738, EC 2.7.1.199). Catalysed by glucose PTS system EIICBA or EIICB component: HUB98_07690, HUB98_10390.
  Salicin 6-phosphate => beta-D-Glucose 6-phosphate. Salicin 6-phosphate + H2O <=> Salicyl alcohol + beta-D-Glucose 6-phosphate (R05134, EC 3.2.1.86). Catalysed by 6-phospho-beta-glucosidase: ascB (HUB98_00655), HUB98_00800, ascB (HUB98_01760), HUB98_01865, ascB (HUB98_04300), HUB98_09710, HUB98_09715, HUB98_10185.
  Arbutin 6-phosphate => beta-D-Glucose 6-phosphate. Arbutin 6-phosphate + H2O <=> Hydroquinone + beta-D-Glucose 6-phosphate (R05133, EC 3.2.1.86). Catalysed by 6-phospho-beta-glucosidase: ascB, HUB98_00800, HUB98_01865, HUB98_09710, HUB98_09715, HUB98_10185.

The pathway described above: Glycolysis / Gluconeogenesis - Paenibacillus barcinonensis
KEGG pathway pbac00010
Class: Metabolism > Carbohydrate metabolism

Glycolysis is the process of converting glucose into pyruvate and generating small amounts of ATP (energy) and NADH (reducing power). It is a central pathway that produces important precursor metabolites: six-carbon compounds of glucose-6P and fructose-6P and three-carbon compounds of glycerone-P, glyceraldehyde-3P, glycerate-3P, phosphoenolpyruvate, and pyruvate. Acetyl-CoA, another important precursor metabolite, is produced by oxidative decarboxylation of pyruvate. When the enzyme genes of this pathway are examined in completely sequenced genomes, the reaction steps of three-carbon compounds from glycerone-P to pyruvate form a conserved core module, which is found in almost all organisms and which sometimes contains operon structures in bacterial genomes. Gluconeogenesis is a synthesis pathway of glucose from noncarbohydrate precursors. It is essentially a reversal of glycolysis with minor variations of alternative paths.

## Modules complete in this genome
  Glycolysis, core module involving three-carbon compounds (M00002)
  Glycolysis (Embden-Meyerhof pathway), glucose => pyruvate (M00001)
  Pyruvate oxidation, pyruvate => acetyl-CoA (M00307)
